Organism: Allium sativum
Source: MapMan bin assignment (PLAZA 5.0)

Genes assigned to this bin (2):
- Asa1G03272
- Asa7G05609

MapMan bin: External stimuli response > damage > elicitor peptide precursor (proPEP)
Identifier: 26.8.1
Parent bin: External stimuli response > damage
